Pathway: Thiamine metabolism - Shigella sonnei Ss046
KEGG pathway ssn00730
Organism: Shigella sonnei Ss046 (Prokaryotes > Bacteria > Enterobacteria > Shigella)
The steps and any description are KEGG's general ones. This genome's genes are matched to them by orthology.
Class: Metabolism > Metabolism of cofactors and vitamins

Thiamine biosynthesis, prokaryotes, AIR (+ DXP/tyrosine) => TMP/TPP (module M00127, complete in this genome):
Step 1: Sulfur-carrier protein => Adenylyl-[sulfur-carrier protein]. Sulfur-carrier protein + ATP <=> Adenylyl-[sulfur-carrier protein] + Diphosphate (R07459, EC 2.7.7.73). Catalysed by sulfur carrier protein ThiS adenylyltransferase: thiF (SSON_4165).
Step 2: Adenylyl-[sulfur-carrier protein] => Thiocarboxy-[sulfur-carrier protein]. [Enzyme]-S-sulfanylcysteine + Adenylyl-[sulfur-carrier protein] + Reduced acceptor <=> AMP + Thiocarboxy-[sulfur-carrier protein] + [Enzyme]-cysteine + Acceptor (R07461, EC 2.8.1.4). Catalysed by tRNA uracil 4-sulfurtransferase: yajK (SSON_0400).
Step 3: New starting compound: L-Tyrosine => Iminoglycine. L-Tyrosine + S-Adenosyl-L-methionine + Reduced acceptor <=> Iminoglycine + 4-Cresol + 5'-Deoxyadenosine + L-Methionine + Acceptor (R10246, EC 4.1.99.19). Catalysed by 2-iminoacetate synthase: thiH (SSON_4162).
Step 4: 1-Deoxy-D-xylulose 5-phosphate + Iminoglycine + Thiocarboxy-[sulfur-carrier protein] => 2-[(2R,5Z)-2-Carboxy-4-methylthiazol-5(2H)-ylidene]ethyl phosphate. 1-Deoxy-D-xylulose 5-phosphate + Iminoglycine + Thiocarboxy-[sulfur-carrier protein] <=> 2-[(2R,5Z)-2-Carboxy-4-methylthiazol-5(2H)-ylidene]ethyl phosphate + Sulfur-carrier protein + 2 H2O (R10247, EC 2.8.1.10). Catalysed by thiazole synthase: thiG (SSON_4163).
Step 5: 2-[(2R,5Z)-2-Carboxy-4-methylthiazol-5(2H)-ylidene]ethyl phosphate => 2-(2-Carboxy-4-methylthiazol-5-yl)ethyl phosphate. Reaction R09977. No gene is listed for this step.
Step 6: New starting compound: Aminoimidazole ribotide => 4-Amino-2-methyl-5-(phosphooxymethyl)pyrimidine. Aminoimidazole ribotide + S-Adenosyl-L-methionine <=> 4-Amino-2-methyl-5-(phosphooxymethyl)pyrimidine + 5'-Deoxyadenosine + L-Methionine + Formate + CO (R03472, EC 4.1.99.17). Catalysed by phosphomethylpyrimidine synthase: thiC (SSON_4167).
Step 7: 4-Amino-2-methyl-5-(phosphooxymethyl)pyrimidine => 4-Amino-5-hydroxymethyl-2-methylpyrimidine diphosphate. ATP + 4-Amino-2-methyl-5-(phosphooxymethyl)pyrimidine <=> ADP + 4-Amino-5-hydroxymethyl-2-methylpyrimidine diphosphate (R04509, EC 2.7.4.7). Catalysed by hydroxymethylpyrimidine/phosphomethylpyrimidine kinase: thiD (SSON_2151).
Step 8: 4-Amino-5-hydroxymethyl-2-methylpyrimidine diphosphate + 2-(2-Carboxy-4-methylthiazol-5-yl)ethyl phosphate => Thiamin monophosphate. 4-Amino-5-hydroxymethyl-2-methylpyrimidine diphosphate + 2-(2-Carboxy-4-methylthiazol-5-yl)ethyl phosphate <=> Thiamin monophosphate + Diphosphate + CO2 (R10712, EC 2.5.1.3). Catalysed by thiamine-phosphate pyrophosphorylase: thiE (SSON_4166).
Step 9: Thiamin monophosphate => Thiamin diphosphate. ATP + Thiamin monophosphate <=> ADP + Thiamin diphosphate (R00617, EC 2.7.4.16). Catalysed by thiamine-monophosphate kinase: thiL (SSON_0394).

Thiamine salvage pathway, HMP/HET => TMP (module M00899, complete in this genome):
Step 1: 5-(2-Hydroxyethyl)-4-methylthiazole => 4-Methyl-5-(2-phosphooxyethyl)thiazole. ATP + 5-(2-Hydroxyethyl)-4-methylthiazole <=> ADP + 4-Methyl-5-(2-phosphooxyethyl)thiazole (R04448, EC 2.7.1.50). Catalysed by hydroxyethylthiazole kinase: thiM (SSON_2152).
Step 2: New starting compound: 4-Amino-5-hydroxymethyl-2-methylpyrimidine => 4-Amino-2-methyl-5-(phosphooxymethyl)pyrimidine. ATP + 4-Amino-5-hydroxymethyl-2-methylpyrimidine <=> ADP + 4-Amino-2-methyl-5-(phosphooxymethyl)pyrimidine (R03471, EC 2.7.1.49). Catalysed by hydroxymethylpyrimidine/phosphomethylpyrimidine kinase: thiD.
Step 3: 4-Amino-2-methyl-5-(phosphooxymethyl)pyrimidine => 4-Amino-5-hydroxymethyl-2-methylpyrimidine diphosphate. Reaction R04509 (thiD), as in step 7 of module M00127.
Step 4: 4-Amino-5-hydroxymethyl-2-methylpyrimidine diphosphate + 4-Methyl-5-(2-phosphooxyethyl)thiazole => Thiamin monophosphate. 4-Amino-5-hydroxymethyl-2-methylpyrimidine diphosphate + 4-Methyl-5-(2-phosphooxyethyl)thiazole <=> Diphosphate + Thiamin monophosphate (R03223, EC 2.5.1.3). Catalysed by thiamine-phosphate pyrophosphorylase: thiE.

Further reactions:
  Thiamin monophosphate => Thiamine. Thiamin monophosphate + H2O <=> Thiamine + Orthophosphate (R02135, EC 3.1.3.1, 3.1.3.100). Catalysed by alkaline phosphatase: phoA (SSON_0358); ribosome biogenesis GTPase / thiamine phosphate phosphatase: yjeQ (SSON_4346).
  Thiamin diphosphate => Thiamin monophosphate. Thiamin diphosphate + H2O <=> Thiamin monophosphate + Orthophosphate (R00615, EC 3.6.1.-). Catalysed by ribosome biogenesis GTPase / thiamine phosphate phosphatase: yjeQ.
  Thiamin diphosphate => Thiamin triphosphate. Thiamin diphosphate + ADP <=> Thiamin triphosphate + AMP (R11319, EC 2.7.4.3). Catalysed by adenylate kinase: adk (SSON_0461).
  Thiamine => Thiamin monophosphate. ATP + Thiamine <=> ADP + Thiamin monophosphate (R02134, EC 2.7.1.89). Catalysed by thiamine kinase: ycfN (SSON_1126).
  D-Glyceraldehyde 3-phosphate + Pyruvate => 1-Deoxy-D-xylulose 5-phosphate. Pyruvate + D-Glyceraldehyde 3-phosphate <=> 1-Deoxy-D-xylulose 5-phosphate + CO2 (R05636, EC 2.2.1.7). Catalysed by 1-deoxy-D-xylulose-5-phosphate synthase: dxs (SSON_0397).
  [Enzyme]-cysteine + L-Cysteine => [Enzyme]-S-sulfanylcysteine. [Enzyme]-cysteine + L-Cysteine <=> [Enzyme]-S-sulfanylcysteine + L-Alanine (R07460, EC 2.8.1.7). Catalysed by cysteine desulfurase: yfhO (SSON_2612).

Compounds on the reference map, across all species:
NAD+; Pyridoxal phosphate; Pyruvate; Glycine; Thiamin diphosphate; L-Tyrosine; L-Cysteine; D-Glyceraldehyde 3-phosphate; Thiamine; Thiamin monophosphate; 4-Amino-5-hydroxymethyl-2-methylpyrimidine; Thiamine acetic acid; Thiamin triphosphate; Aminoimidazole ribotide; 5-(2-Hydroxyethyl)-4-methylthiazole; 4-Methyl-5-(2-phosphooxyethyl)thiazole; 4-Amino-2-methyl-5-(phosphooxymethyl)pyrimidine; 4-Amino-5-hydroxymethyl-2-methylpyrimidine diphosphate; Thiamine aldehyde; 1-Deoxy-D-xylulose 5-phosphate; Iminoglycine; Sulfur-carrier protein; [Enzyme]-cysteine; [Enzyme]-S-sulfanylcysteine; Adenylyl-[sulfur-carrier protein]; Thiocarboxy-[sulfur-carrier protein]; N-Formyl-4-amino-5-aminomethyl-2-methylpyrimidine; 2-[(2R,5Z)-2-Carboxy-4-methylthiazol-5(2H)-ylidene]ethyl phosphate; 2-(2-Carboxy-4-methylthiazol-5-yl)ethyl phosphate; 4-Amino-5-aminomethyl-2-methylpyrimidine; ADP-5-ethyl-4-methylthiazole-2-carboxylate

Modules complete in this genome:
  Thiamine biosynthesis, prokaryotes, AIR (+ DXP/tyrosine) => TMP/TPP (M00127)
  Thiamine salvage pathway, HMP/HET => TMP (M00899)

Related pathways:
  Glycolysis / Gluconeogenesis; Purine metabolism; Glycine, serine and threonine metabolism; Cysteine and methionine metabolism; Phenylalanine, tyrosine and tryptophan biosynthesis; Vitamin B6 metabolism
